# Protein export - Drosophila melanogaster (fruit fly)
KEGG pathway dme03060
Organism: Drosophila melanogaster (fruit fly) (Eukaryotes > Animals > Insects > Diptera)
The steps and any description are KEGG's general ones. This genome's genes are matched to them by orthology.
Class: Genetic Information Processing > Folding, sorting and degradation

The protein export is the active transport of proteins from the cytoplasm to the exterior of the cell, or to the periplasmic compartment in Gram-negative bacteria. The sec dependent pathway is the general protein export system that transports newly synthesized proteins into or across the cell membrane. The translocation channel is formed from a conserved trimeric membrane protein complex, called the Sec61/SecY complex. The twin-arginine translocation (Tat) pathway is another protein transport system that transports folded proteins in bacteria, archaea, and chloroplasts. Many Tat systems comprise three functionally different membrane proteins, TatA, TatB, and TatC, but TatA and TatE seem to have overlapping functions, with TatA having by far the more important role.

Genes:
Sec61beta (Dmel_CG10130): Sec61 beta subunit [K09481]
CG11110 (Dmel_CG11110): uncharacterized protein [K09648; EC 3.4.21.-]
Spase12 (Dmel_CG11500): spase 12-subunit [K12946; EC 3.4.-.-]
CG13426 (Dmel_CG13426): uncharacterized protein [K07342]
Sec61gamma (Dmel_CG14214): Sec61 gamma subunit, isoform B [K07342]
CG1598 (Dmel_CG1598): uncharacterized protein [K01551; EC 7.3.2.7, 7.3.-.-]
Spase25 (Dmel_CG1751): spase 25-subunit, isoform B [K12947; EC 3.4.-.-]
twr (Dmel_CG2358): twisted bristles roughened eye [K13280; EC 3.4.21.89]
SrpRalpha (Dmel_CG2522): signal recognition particle receptor alpha [K13431]
CG32022 (Dmel_CG32022): uncharacterized protein, isoform B [K22384]
SrpRbeta (Dmel_CG33162): signal recognition particle receptor beta, isoform B [K12272]
Hsc70-3 (Dmel_CG4147): heat shock protein 70 cognate 3, isoform E [K09490; EC 5.6.1.10]
Srp19 (Dmel_CG4457): signal recognition particle 19 [K03105]
Srp54k (Dmel_CG4659): signal recognition particle 54k [K03106; EC 3.6.5.4]
Trp1 (Dmel_CG4758): translocation protein 1, isoform C [K12275]
Srp68 (Dmel_CG5064): signal recognition particle 68 [K03107]
Sgt (Dmel_CG5094): small glutamine-rich tetratricopeptide containing protein, isoform B [K16365]
Srp14 (Dmel_CG5417): signal recognition particle 14 [K03104]
Srp72 (Dmel_CG5434): signal recognition particle 72 [K03108]
Spase22-23 (Dmel_CG5677): spase 22/23-subunit, isoform B [K12948; EC 3.4.-.-]
OXA1L (Dmel_CG6404): OXA1L mitochondrial inner membrane protein, isoform B [K03217]
CG7215 (Dmel_CG7215): uncharacterized protein, isoform B [K23388]
CG7546 (Dmel_CG7546): uncharacterized protein, isoform C [K23390]
Srp9 (Dmel_CG8268): signal recognition particle 9 [K03109]
CG8320 (Dmel_CG8320): uncharacterized protein [K27164]
Sec63 (Dmel_CG8583): secretory 63 [K09540]
CG8860 (Dmel_CG8860): uncharacterized protein [K07342]
CG9240 (Dmel_CG9240): uncharacterized protein, isoform B [K09647; EC 3.4.21.-]
Sec61alpha (Dmel_CG9539): Sec61 alpha subunit, isoform B [K10956]
CG9853 (Dmel_CG9853): uncharacterized protein, isoform B [K23387]
